Lipoprotein biosynthesis (diacylglyceryl transfer) in Actinomyces graevenitzii C83

Class: Protein modification. Proteins placed by automatic annotation (unreviewed entries).

Member: phosphatidylglycerol--prolipoprotein diacylglyceryl transferase (EC 2.5.1.145). Genes: lgt (HMPREF0045_00573, G9PDS9)
  L-cysteinyl-[prolipoprotein] + a 1,2-diacyl-sn-glycero-3-phospho-(1'-sn-glycerol) = an S-1,2-diacyl-sn-glyceryl-L-cysteinyl-[prolipoprotein] + sn-glycerol 1-phosphate + H(+) [RHEA:56712]
